LPS lipid A biosynthesis in Weissella coleopterorum

Class: Bacterial outer membrane biogenesis. Proteins placed by automatic annotation (unreviewed entries).

Member: glucosamine-1-phosphate N-acetyltransferase (EC 2.3.1.157); UDP-N-acetylglucosamine diphosphorylase (EC 2.7.7.23). Genes: glmU (G7084_02260, A0A6G8AZ41)
  alpha-D-glucosamine 1-phosphate + acetyl-CoA = N-acetyl-alpha-D-glucosamine 1-phosphate + CoA + H(+) [RHEA:13725]
  N-acetyl-alpha-D-glucosamine 1-phosphate + UTP + H(+) = UDP-N-acetyl-alpha-D-glucosamine + diphosphate [RHEA:13509]
